Roseitalea-porphyridii (paromita98/RECONSTRUCTION-OF-GENOME-SCALE-METABOLIC-MODEL): palmitoleate biosynthesis III (cyanobacteria)
Organism: Roseitalea porphyridii
17 reactions.

- Acyl-CoA + 2-Acyl-sn-glycerol 3-phosphate => H+ + CoA + 1,2-diacyl-sn-glycerol 3-phosphate in the cytosol. Acyl-CoA:2-acyl-sn-glycerol-3-phosphate O-acyltransferase (EC 2.3.1.51), no gene assigned.
- H+ + Dodecanoyl-ACP + 1-dodecanoyl-sn-glycerol 3-phosphate => ACP + 1,2-didodecanoyl-sn-glycerol 3-phosphate in the cytosol. 1-tetradecanoyl-sn-glycerol 3-phosphate O-acyltransferase (n-C12:0) (EC 2.3.1.51), no gene assigned.
- H+ + Myristoyl-ACP + 1-tetradecanoyl-sn-glycerol 3-phosphate <=> ACP + 1,2-ditetradecanoyl-sn-glycerol 3-phosphate in the cytosol. 1-tetradecanoyl-sn-glycerol 3-phosphate O-acyltransferase (n-C14:0) (EC 2.3.1.51), no gene assigned.
- Tetradecenoyl-ACP + 1-tetradec-7-enoyl-sn-glycerol 3-phosphate => ACP + 1,2-ditetradec-7-enoyl-sn-glycerol 3-phosphate in the cytosol. 1-tetradec-7-enoyl-sn-glycerol 3-phosphate O-acyltransferase (n-C14:1) (EC 2.3.1.51), no gene assigned.
- Palmitoyl-ACP + 1-hexadecanoyl-sn-glycerol 3-phosphate => ACP + 1,2-dihexadecanoyl-sn-glycerol 3-phosphate in the cytosol. 1-hexadecanoyl-sn-glycerol 3-phosphate O-acyltransferase (n-C16:0) (EC 2.3.1.51), no gene assigned.
- Hexadecenoyl-ACP + 1-hexadec-9-enoyl-sn-glycerol 3-phosphate => ACP + 1,2-dihexadec-9-enoyl-sn-glycerol 3-phosphate in the cytosol. 1-hexadec-7-enoyl-sn-glycerol 3-phosphate O-acyltransferase (n-C16:1) (EC 2.3.1.51), no gene assigned.
- H+ + Octadecanoyl-ACP + 1-octadecanoyl-sn-glycerol 3-phosphate => ACP + 1,2-dioctadecanoyl-sn-glycerol 3-phosphate in the cytosol. 1-octadecanoyl-sn-glycerol 3-phosphate O-acyltransferase (n-C18:0) (EC 2.3.1.51), no gene assigned.
- Octadecenoyl-ACP + 1-octadec-11-enoyl-sn-glycerol 3-phosphate => ACP + 1,2-dioctadec-11-enoyl-sn-glycerol 3-phosphate in the cytosol. 1-octadec-7-enoyl-sn-glycerol 3-phosphate O-acyltransferase (n-C18:1) (EC 2.3.1.51), no gene assigned.
- Palmitoyl-CoA + 1-hexadecanoyl-sn-glycerol 3-phosphate => CoA + 1,2-dihexadecanoyl-sn-glycerol 3-phosphate in the cytosol. palmitoyl-1-acylglycerol-3-phosphate O-acyltransferase (EC 2.3.1.51), no gene assigned.
- H+ + Myristoyl-CoA + 1-tetradecanoyl-sn-glycerol 3-phosphate => CoA + 1,2-ditetradecanoyl-sn-glycerol 3-phosphate in the cytosol. myristoyl-1-acylglycerol-3-phosphate O-acyltransferase (EC 2.3.1.51), no gene assigned.
- H+ + strcoa + 1-octadecanoyl-sn-glycerol 3-phosphate => CoA + 1,2-dioctadecanoyl-sn-glycerol 3-phosphate in the cytosol. stearoyl-1-acylglycerol-3-phosphate O-acyltransferase (EC 2.3.1.51), no gene assigned.
- fa11coa + 1-isoheptadecanoyl-sn-glycerol 3-phosphate => H+ + CoA + 1,2-diisoheptadecanoyl-sn-glycerol 3-phosphate in the cytosol. isoheptadecanoyl-1-acylglycerol-3-phosphate O-acyltransferase (EC 2.3.1.51), no gene assigned.
- fa12coa + 1-anteisoheptadecanoyl-sn-glycerol 3-phosphate => H+ + CoA + 1,2-dianteisoheptadecanoyl-sn-glycerol 3-phosphate in the cytosol. anteisoheptadecanoyl-1-acylglycerol-3-phosphate O-acyltransferase (EC 2.3.1.51), no gene assigned.
- fa1coa + 1-isotetradecanoyl-sn-glycerol 3-phosphate => H+ + CoA + 1,2-diisotetradecanoyl-sn-glycerol 3-phosphate in the cytosol. isotetradecanoyl-1-acylglycerol-3-phosphate O-acyltransferase (EC 2.3.1.51), no gene assigned.
- fa3coa + 1-isopentadecanoyl-sn-glycerol 3-phosphate => H+ + CoA + 1,2-diisopentadecanoyl-sn-glycerol 3-phosphate in the cytosol. isopentadecanoyl-1-acylglycerol-3-phosphate O-acyltransferase (EC 2.3.1.51), no gene assigned.
- fa4coa + 1-anteisopentadecanoyl-sn-glycerol 3-phosphate => H+ + CoA + 1,2-dianteisopentadecanoyl-sn-glycerol 3-phosphate in the cytosol. anteisopentadecanoyl-1-acylglycerol-3-phosphate O-acyltransferase (EC 2.3.1.51), no gene assigned.
- fa6coa + 1-isohexadecanoyl-sn-glycerol 3-phosphate => H+ + CoA + 1,2-diisohexadecanoyl-sn-glycerol 3-phosphate in the cytosol. isohexadecanoyl-1-acylglycerol-3-phosphate O-acyltransferase (EC 2.3.1.51), no gene assigned.